Tryptophan metabolism in Eggerthella lenta DSM 11863
Subsystem of AGORA2 Eggerthella lenta DSM 11863, a genome-scale metabolic model of Eggerthella lenta DSM 11863, version 2.01. It holds 9 reactions and 8 genes.

1. 5-Hydroxy-L-Tryptophan Decarboxy-Lyase, EC 4.1.1.28
   5-hydroxy-L-tryptophan + H+ → CO2 + Serotonin  (cytosol)
   Genes: Eggerthella_lenta_DSM11863.CDS.2066 or Eggerthella_lenta_DSM11863.CDS.2066_CDS

2. 5-Hydroxykynurenamine Decarboxy-Lyase, EC 4.1.1.28
   5-hydroxykynurenine + H+ → 5-Hydroxykynurenamine + CO2  (cytosol)
   Genes: Eggerthella_lenta_DSM11863.CDS.2066_CDS or Eggerthella_lenta_DSM11863.CDS.2066

3. 5-(2-Formylethyl)-4,6-dihydroxypicolinate: NADP+ Oxidoreductase
   5-(beta-Formylethyl)-4,6-dihydroxypicolinate + H2O + NADP+ ⇌ 5-(beta-Carboxyethyl)-4,6-dihydroxypicolinate + 2 H+ + NADPH  (cytosol)
   Genes: Eggerthella_lenta_DSM11863.CDS.1428_CDS or Eggerthella_lenta_DSM11863.CDS.1428

4. 5-(2-Formylethyl)-4,6-dihydroxypicolinate: NAD+ Oxidoreductase
   5-(beta-Formylethyl)-4,6-dihydroxypicolinate + H2O + NAD+ ⇌ 5-(beta-Carboxyethyl)-4,6-dihydroxypicolinate + 2 H+ + NADH  (cytosol)
   Genes: Eggerthella_lenta_DSM11863.CDS.1428 or Eggerthella_lenta_DSM11863.CDS.1428_CDS

5. Catalase, EC 1.11.1.6
   2 3-hydroxyanthranilate + 4 O2 → Cinnavalininate + 2 Hydrogen peroxide + 4 H+ + 2 superoxide  (cytosol)
   Genes: Eggerthella_lenta_DSM11863.CDS.3286_CDS or Eggerthella_lenta_DSM11863.CDS.3286

6. tryptophan synthase (indoleglycerol phosphate), EC 4.2.1.20
   C-(3-Indolyl)-glycerol 3-phosphate + L-serine → Glyceraldehyde 3-phosphate + H2O + L-tryptophan  (cytosol)
   Genes: Eggerthella_lenta_DSM11863.CDS.260 or Eggerthella_lenta_DSM11863.CDS.260_CDS

7. (1S,2R)-1-C-(indol-3-yl)glycerol 3-phosphate, EC 4.2.1.20
   C-(3-Indolyl)-glycerol 3-phosphate ⇌ Glyceraldehyde 3-phosphate + Indole  (cytosol)
   Genes: Eggerthella_lenta_DSM11863.CDS.260_CDS or Eggerthella_lenta_DSM11863.CDS.260

8. tryptophan synthase (indole), EC 4.2.1.122, 4.2.1.20
   Indole + L-serine → H2O + L-tryptophan  (cytosol)
   Genes: Eggerthella_lenta_DSM11863.CDS.260 or Eggerthella_lenta_DSM11863.CDS.260_CDS

9. L-Tryptophan Decarboxy-Lyase, EC 4.1.1.28
   H+ + L-tryptophan → CO2 + Tryptamine  (cytosol)
   Genes: Eggerthella_lenta_DSM11863.CDS.2066_CDS or Eggerthella_lenta_DSM11863.CDS.2066

Genes: Eggerthella_lenta_DSM11863.CDS.2066, Eggerthella_lenta_DSM11863.CDS.2066_CDS, Eggerthella_lenta_DSM11863.CDS.1428_CDS, Eggerthella_lenta_DSM11863.CDS.1428, Eggerthella_lenta_DSM11863.CDS.3286_CDS, Eggerthella_lenta_DSM11863.CDS.3286, Eggerthella_lenta_DSM11863.CDS.260, Eggerthella_lenta_DSM11863.CDS.260_CDS